Phosphatidylinositol signaling system in Ogataea polymorpha (part 1 of 2)
Subsystem of GAPFILLING (hanpo-GEM), a genome-scale metabolic model of Ogataea polymorpha. It holds 199 reactions and 17 genes.

1. 4PP-IP5 pyrophosphorylation to 4,5-PP2-IP4 (r_0074), EC 2.7.4.21
   4-diphospho-1D-myo-inositol pentakisphosphate + ATP + 2 H+ => 4,5-bis(diphospho)-1D-myo-inositol tetrakisphosphate + ADP + H2O  (cytoplasm)
   Genes: Hanpo2_17477
   Note: Included by getModelFromHomology

2. 5-diphosphoinositol-1,2,3,4,6-pentakisphosphate synthase (r_0083), EC 2.7.4.21
   ATP + H+ + myo-inositol hexakisphosphate => 5-diphospho-1D-myo-inositol pentakisphosphate + ADP  (cytoplasm)
   Genes: Hanpo2_17477
   Note: Included by getModelFromHomology

3. 6PP-IP5 pyrophosphorylation to 5,6-PP2-IP4 (r_0093), EC 2.7.4.21
   6-diphospho-1D-myo-inositol pentakisphosphate + ATP + 2 H+ => 5,6-bis(diphospho)-1D-myo-inositol tetrakisphosphate + ADP + H2O  (cytoplasm)
   Genes: Hanpo2_17477
   Note: Included by getModelFromHomology

4. diphosphoinositol-1,3,4,6-tetrakisphosphate synthase (r_0358), EC 2.7.4.21
   ATP + 5 H+ + myo-inositol 1,3,4,5,6-pentakisphosphate + 2 phosphate => 5,6-bis(diphospho)-1D-myo-inositol tetrakisphosphate + ADP + 2 H2O  (cytoplasm)
   Genes: Hanpo2_17477
   Note: Included by getModelFromHomology

5. CDP-diacylglycerol synthase (1-16:0, 2-16:1), ER membrane (r_2432), EC 2.7.7.41
   H+ + phosphatidate (1-16:0, 2-16:1) + CTP <=> diphosphate + CDP-diacylglycerol (1-16:0, 2-16:1)  (endoplasmic reticulum membrane)
   Genes: Hanpo2_80848
   Note: Included by getModelFromHomology

6. PI synthase (1-16:0, 2-16:1), ER membrane (r_2454), EC 2.7.8.11
   CDP-diacylglycerol (1-16:0, 2-16:1) + myo-inositol => H+ + CMP + 1-phosphatidyl-1D-myo-inositol (1-16:0, 2-16:1)  (endoplasmic reticulum membrane)
   Genes: Hanpo2_80878
   Note: Included by getModelFromHomology

7. CDP-diacylglycerol synthase (1-16:1, 2-16:1), ER membrane (r_2433), EC 2.7.7.41
   H+ + phosphatidate (1-16:1, 2-16:1) + CTP <=> diphosphate + CDP-diacylglycerol (1-16:1, 2-16:1)  (endoplasmic reticulum membrane)
   Genes: Hanpo2_80848
   Note: Included by getModelFromHomology

8. PI synthase (1-16:1, 2-16:1), ER membrane (r_2455), EC 2.7.8.11
   CDP-diacylglycerol (1-16:1, 2-16:1) + myo-inositol => H+ + CMP + 1-phosphatidyl-1D-myo-inositol (1-16:1, 2-16:1)  (endoplasmic reticulum membrane)
   Genes: Hanpo2_80878
   Note: Included by getModelFromHomology

9. CDP-diacylglycerol synthase (1-18:0, 2-16:1), ER membrane (r_2434), EC 2.7.7.41
   H+ + phosphatidate (1-18:0, 2-16:1) + CTP <=> diphosphate + CDP-diacylglycerol (1-18:0, 2-16:1)  (endoplasmic reticulum membrane)
   Genes: Hanpo2_80848
   Note: Included by getModelFromHomology

10. PI synthase (1-18:0, 2-16:1), ER membrane (r_2456), EC 2.7.8.11
   CDP-diacylglycerol (1-18:0, 2-16:1) + myo-inositol => H+ + CMP + 1-phosphatidyl-1D-myo-inositol (1-18:0, 2-16:1)  (endoplasmic reticulum membrane)
   Genes: Hanpo2_80878
   Note: Included by getModelFromHomology

11. CDP-diacylglycerol synthase (1-18:1, 2-16:1), ER membrane (r_2435), EC 2.7.7.41
   H+ + phosphatidate (1-18:1, 2-16:1) + CTP <=> diphosphate + CDP-diacylglycerol (1-18:1, 2-16:1)  (endoplasmic reticulum membrane)
   Genes: Hanpo2_80848
   Note: Included by getModelFromHomology

12. PI synthase (1-18:1, 2-16:1), ER membrane (r_2457), EC 2.7.8.11
   CDP-diacylglycerol (1-18:1, 2-16:1) + myo-inositol => H+ + CMP + 1-phosphatidyl-1D-myo-inositol (1-18:1, 2-16:1)  (endoplasmic reticulum membrane)
   Genes: Hanpo2_80878
   Note: Included by getModelFromHomology

13. CDP-diacylglycerol synthase (1-16:0, 2-18:1), ER membrane (r_2436), EC 2.7.7.41
   H+ + phosphatidate (1-16:0, 2-18:1) + CTP <=> diphosphate + CDP-diacylglycerol (1-16:0, 2-18:1)  (endoplasmic reticulum membrane)
   Genes: Hanpo2_80848
   Note: Included by getModelFromHomology

14. PI synthase (1-16:0, 2-18:1), ER membrane (r_2458), EC 2.7.8.11
   CDP-diacylglycerol (1-16:0, 2-18:1) + myo-inositol => H+ + CMP + 1-phosphatidyl-1D-myo-inositol (1-16:0, 2-18:1)  (endoplasmic reticulum membrane)
   Genes: Hanpo2_80878
   Note: Included by getModelFromHomology

15. CDP-diacylglycerol synthase (1-16:1, 2-18:1), ER membrane (r_2437), EC 2.7.7.41
   H+ + phosphatidate (1-16:1, 2-18:1) + CTP <=> diphosphate + CDP-diacylglycerol (1-16:1, 2-18:1)  (endoplasmic reticulum membrane)
   Genes: Hanpo2_80848
   Note: Included by getModelFromHomology

16. PI synthase (1-16:1, 2-18:1), ER membrane (r_2459), EC 2.7.8.11
   CDP-diacylglycerol (1-16:1, 2-18:1) + myo-inositol => H+ + CMP + 1-phosphatidyl-1D-myo-inositol (1-16:1, 2-18:1)  (endoplasmic reticulum membrane)
   Genes: Hanpo2_80878
   Note: Included by getModelFromHomology

17. CDP-diacylglycerol synthase (1-18:0, 2-18:1), ER membrane (r_2438), EC 2.7.7.41
   H+ + phosphatidate (1-18:0, 2-18:1) + CTP <=> diphosphate + CDP-diacylglycerol (1-18:0, 2-18:1)  (endoplasmic reticulum membrane)
   Genes: Hanpo2_80848
   Note: Included by getModelFromHomology

18. PI synthase (1-18:0, 2-18:1), ER membrane (r_2460), EC 2.7.8.11
   CDP-diacylglycerol (1-18:0, 2-18:1) + myo-inositol => H+ + CMP + 1-phosphatidyl-1D-myo-inositol (1-18:0, 2-18:1)  (endoplasmic reticulum membrane)
   Genes: Hanpo2_80878
   Note: Included by getModelFromHomology

19. CDP-diacylglycerol synthase (1-18:1, 2-18:1), ER membrane (r_2439), EC 2.7.7.41
   H+ + phosphatidate (1-18:1, 2-18:1) + CTP <=> diphosphate + CDP-diacylglycerol (1-18:1, 2-18:1)  (endoplasmic reticulum membrane)
   Genes: Hanpo2_80848
   Note: Included by getModelFromHomology

20. PI synthase (1-18:1, 2-18:1), ER membrane (r_2461), EC 2.7.8.11
   CDP-diacylglycerol (1-18:1, 2-18:1) + myo-inositol => H+ + CMP + 1-phosphatidyl-1D-myo-inositol (1-18:1, 2-18:1)  (endoplasmic reticulum membrane)
   Genes: Hanpo2_80878
   Note: Included by getModelFromHomology

21. CDP-diacylglycerol synthase (1-16:0, 2-16:1), mitochondrial membrane (r_2440), EC 2.7.7.41
   phosphatidate (1-16:0, 2-16:1) + CTP + H+ <=> diphosphate + CDP-diacylglycerol (1-16:0, 2-16:1)  (mitochondrial membrane)
   Genes: Hanpo2_80848
   Note: Included by getModelFromHomology

22. CDP-diacylglycerol synthase (1-16:1, 2-16:1), mitochondrial membrane (r_2441), EC 2.7.7.41
   CTP + H+ + phosphatidate (1-16:1, 2-16:1) <=> diphosphate + CDP-diacylglycerol (1-16:1, 2-16:1)  (mitochondrial membrane)
   Genes: Hanpo2_80848
   Note: Included by getModelFromHomology

23. CDP-diacylglycerol synthase (1-18:0, 2-16:1), mitochondrial membrane (r_2442), EC 2.7.7.41
   CTP + H+ + phosphatidate (1-18:0, 2-16:1) <=> diphosphate + CDP-diacylglycerol (1-18:0, 2-16:1)  (mitochondrial membrane)
   Genes: Hanpo2_80848
   Note: Included by getModelFromHomology

24. CDP-diacylglycerol synthase (1-18:1, 2-16:1), mitochondrial membrane (r_2443), EC 2.7.7.41
   CTP + H+ + phosphatidate (1-18:1, 2-16:1) <=> diphosphate + CDP-diacylglycerol (1-18:1, 2-16:1)  (mitochondrial membrane)
   Genes: Hanpo2_80848
   Note: Included by getModelFromHomology

25. CDP-diacylglycerol synthase (1-16:0, 2-18:1), mitochondrial membrane (r_2444), EC 2.7.7.41
   CTP + H+ + phosphatidate (1-16:0, 2-18:1) <=> diphosphate + CDP-diacylglycerol (1-16:0, 2-18:1)  (mitochondrial membrane)
   Genes: Hanpo2_80848
   Note: Included by getModelFromHomology

26. CDP-diacylglycerol synthase (1-16:1, 2-18:1), mitochondrial membrane (r_2445), EC 2.7.7.41
   CTP + H+ + phosphatidate (1-16:1, 2-18:1) <=> diphosphate + CDP-diacylglycerol (1-16:1, 2-18:1)  (mitochondrial membrane)
   Genes: Hanpo2_80848
   Note: Included by getModelFromHomology

27. phosphatidylinositol 4-kinase (1-16:0, 2-16:1), vacuolar membrane (r_2828), EC 2.7.1.67
   1-phosphatidyl-1D-myo-inositol (1-16:0, 2-16:1) + ATP => H+ + ADP + 1-phosphatidyl-1D-myo-inositol 4-phosphate (1-16:0, 2-16:1)  (vacuolar membrane)
   Genes: Hanpo2_13110
   Note: Included by getModelFromHomology

28. phosphatidylinositol 4-kinase (1-16:1, 2-16:1), vacuolar membrane (r_2829), EC 2.7.1.67
   ATP + 1-phosphatidyl-1D-myo-inositol (1-16:1, 2-16:1) => H+ + ADP + 1-phosphatidyl-1D-myo-inositol 4-phosphate (1-16:1, 2-16:1)  (vacuolar membrane)
   Genes: Hanpo2_13110
   Note: Included by getModelFromHomology

29. phosphatidylinositol 4-kinase (1-18:0, 2-16:1), vacuolar membrane (r_2830), EC 2.7.1.67
   ATP + 1-phosphatidyl-1D-myo-inositol (1-18:0, 2-16:1) => H+ + ADP + 1-phosphatidyl-1D-myo-inositol 4-phosphate (1-18:0, 2-16:1)  (vacuolar membrane)
   Genes: Hanpo2_13110
   Note: Included by getModelFromHomology

30. phosphatidylinositol 4-kinase (1-18:1, 2-16:1), vacuolar membrane (r_2831), EC 2.7.1.67
   ATP + 1-phosphatidyl-1D-myo-inositol (1-18:1, 2-16:1) => H+ + ADP + 1-phosphatidyl-1D-myo-inositol 4-phosphate (1-18:1, 2-16:1)  (vacuolar membrane)
   Genes: Hanpo2_13110
   Note: Included by getModelFromHomology

31. phosphatidylinositol 4-kinase (1-16:0, 2-18:1), vacuolar membrane (r_2832), EC 2.7.1.67
   ATP + 1-phosphatidyl-1D-myo-inositol (1-16:0, 2-18:1) => H+ + ADP + 1-phosphatidyl-1D-myo-inositol 4-phosphate (1-16:0, 2-18:1)  (vacuolar membrane)
   Genes: Hanpo2_13110
   Note: Included by getModelFromHomology

32. phosphatidylinositol 4-kinase (1-16:1, 2-18:1), vacuolar membrane (r_2833), EC 2.7.1.67
   ATP + 1-phosphatidyl-1D-myo-inositol (1-16:1, 2-18:1) => H+ + ADP + 1-phosphatidyl-1D-myo-inositol 4-phosphate (1-16:1, 2-18:1)  (vacuolar membrane)
   Genes: Hanpo2_13110
   Note: Included by getModelFromHomology

33. phosphatidylinositol 4-kinase (1-18:0, 2-18:1), vacuolar membrane (r_2834), EC 2.7.1.67
   ATP + 1-phosphatidyl-1D-myo-inositol (1-18:0, 2-18:1) => H+ + ADP + 1-phosphatidyl-1D-myo-inositol 4-phosphate (1-18:0, 2-18:1)  (vacuolar membrane)
   Genes: Hanpo2_13110
   Note: Included by getModelFromHomology

34. phosphatidylinositol 4-kinase (1-18:1, 2-18:1), vacuolar membrane (r_2835), EC 2.7.1.67
   ATP + 1-phosphatidyl-1D-myo-inositol (1-18:1, 2-18:1) => H+ + ADP + 1-phosphatidyl-1D-myo-inositol 4-phosphate (1-18:1, 2-18:1)  (vacuolar membrane)
   Genes: Hanpo2_13110
   Note: Included by getModelFromHomology

35. phosphatidylinositol 4-kinase (1-16:0, 2-16:1), nucleus (r_2844), EC 2.7.1.67
   ATP + 1-phosphatidyl-1D-myo-inositol (1-16:0, 2-16:1) => ADP + H+ + 1-phosphatidyl-1D-myo-inositol 4-phosphate (1-16:0, 2-16:1)  (nucleus)
   Genes: Hanpo2_15090 or Hanpo2_17481
   Note: Included by getModelFromHomology

36. PI 4-P 5-kinase (1-16:0, 2-16:1), nucleus (r_2860), EC 2.7.1.68
   ATP + 1-phosphatidyl-1D-myo-inositol 4-phosphate (1-16:0, 2-16:1) => ADP + H+ + 1-phosphatidyl-1D-myo-inositol 4,5-bisphosphate (1-16:0, 2-16:1)  (nucleus)
   Genes: Hanpo2_45305
   Note: Included by getModelFromHomology

37. PI 4,5-P2 phospholipase C (1-16:0, 2-16:1), nucleus (r_3090), EC 3.1.4.11
   H2O + 1-phosphatidyl-1D-myo-inositol 4,5-bisphosphate (1-16:0, 2-16:1) => 1D-myo-inositol 1,4,5-trisphosphate + H+ + diglyceride (1-16:0, 2-16:1)  (nucleus)
   Genes: Hanpo2_101240
   Note: Included by getModelFromHomology

38. inositol-1,4,5-triphosphate 6-kinase, nucleus (r_0574), EC 2.7.1.151
   1D-myo-inositol 1,4,5-trisphosphate + ATP + H+ => 1D-myo-inositol 1,4,5,6-tetrakisphosphate + ADP  (nucleus)
   Genes: Hanpo2_15319
   Note: Included by getModelFromHomology

39. inositol-1,4,5,6- tetrakisphosphate 3-kinase, nucleus (r_0573), EC 2.7.1.151
   1D-myo-inositol 1,4,5,6-tetrakisphosphate + ATP + H+ => ADP + myo-inositol 1,3,4,5,6-pentakisphosphate  (nucleus)
   Genes: Hanpo2_15319
   Note: Included by getModelFromHomology

40. inositol-1,4,5-trisphosphate 3-kinase, nucleus (r_0575), EC 2.7.1.151
   1D-myo-inositol 1,4,5-trisphosphate + ATP + H+ => 1D-myo-inositol 1,3,4,5-tetrakisphosphate + ADP  (nucleus)
   Genes: Hanpo2_15319
   Note: Included by getModelFromHomology

41. inositol-1,3,4,5-triphosphate 6-kinase, nucleus (r_0572), EC 2.7.1.151
   1D-myo-inositol 1,3,4,5-tetrakisphosphate + ATP + H+ => ADP + myo-inositol 1,3,4,5,6-pentakisphosphate  (nucleus)
   Genes: Hanpo2_15319
   Note: Included by getModelFromHomology

42. phosphatidylinositol 4-kinase (1-16:1, 2-16:1), nucleus (r_2845), EC 2.7.1.67
   ATP + 1-phosphatidyl-1D-myo-inositol (1-16:1, 2-16:1) => ADP + H+ + 1-phosphatidyl-1D-myo-inositol 4-phosphate (1-16:1, 2-16:1)  (nucleus)
   Genes: Hanpo2_15090 or Hanpo2_17481
   Note: Included by getModelFromHomology

43. PI 4-P 5-kinase (1-16:1, 2-16:1), nucleus (r_2861), EC 2.7.1.68
   ATP + 1-phosphatidyl-1D-myo-inositol 4-phosphate (1-16:1, 2-16:1) => ADP + H+ + 1-phosphatidyl-1D-myo-inositol 4,5-bisphosphate (1-16:1, 2-16:1)  (nucleus)
   Genes: Hanpo2_45305
   Note: Included by getModelFromHomology

44. PI 4,5-P2 phospholipase C (1-16:1, 2-16:1), nucleus (r_3091), EC 3.1.4.11
   H2O + 1-phosphatidyl-1D-myo-inositol 4,5-bisphosphate (1-16:1, 2-16:1) => 1D-myo-inositol 1,4,5-trisphosphate + H+ + diglyceride (1-16:1, 2-16:1)  (nucleus)
   Genes: Hanpo2_101240
   Note: Included by getModelFromHomology

45. phosphatidylinositol 4-kinase (1-18:0, 2-16:1), nucleus (r_2846), EC 2.7.1.67
   ATP + 1-phosphatidyl-1D-myo-inositol (1-18:0, 2-16:1) => ADP + H+ + 1-phosphatidyl-1D-myo-inositol 4-phosphate (1-18:0, 2-16:1)  (nucleus)
   Genes: Hanpo2_15090 or Hanpo2_17481
   Note: Included by getModelFromHomology

46. PI 4-P 5-kinase (1-18:0, 2-16:1), nucleus (r_2862), EC 2.7.1.68
   ATP + 1-phosphatidyl-1D-myo-inositol 4-phosphate (1-18:0, 2-16:1) => ADP + H+ + 1-phosphatidyl-1D-myo-inositol 4,5-bisphosphate (1-18:0, 2-16:1)  (nucleus)
   Genes: Hanpo2_45305
   Note: Included by getModelFromHomology

47. PI 4,5-P2 phospholipase C (1-18:0, 2-16:1), nucleus (r_3092), EC 3.1.4.11
   H2O + 1-phosphatidyl-1D-myo-inositol 4,5-bisphosphate (1-18:0, 2-16:1) => 1D-myo-inositol 1,4,5-trisphosphate + H+ + diglyceride (1-18:0, 2-16:1)  (nucleus)
   Genes: Hanpo2_101240
   Note: Included by getModelFromHomology

48. phosphatidylinositol 4-kinase (1-18:1, 2-16:1), nucleus (r_2847), EC 2.7.1.67
   ATP + 1-phosphatidyl-1D-myo-inositol (1-18:1, 2-16:1) => ADP + H+ + 1-phosphatidyl-1D-myo-inositol 4-phosphate (1-18:1, 2-16:1)  (nucleus)
   Genes: Hanpo2_15090 or Hanpo2_17481
   Note: Included by getModelFromHomology

49. PI 4-P 5-kinase (1-18:1, 2-16:1), nucleus (r_2863), EC 2.7.1.68
   ATP + 1-phosphatidyl-1D-myo-inositol 4-phosphate (1-18:1, 2-16:1) => ADP + H+ + 1-phosphatidyl-1D-myo-inositol 4,5-bisphosphate (1-18:1, 2-16:1)  (nucleus)
   Genes: Hanpo2_45305
   Note: Included by getModelFromHomology

50. PI 4,5-P2 phospholipase C (1-18:1, 2-16:1), nucleus (r_3093), EC 3.1.4.11
   H2O + 1-phosphatidyl-1D-myo-inositol 4,5-bisphosphate (1-18:1, 2-16:1) => 1D-myo-inositol 1,4,5-trisphosphate + H+ + diglyceride (1-18:1, 2-16:1)  (nucleus)
   Genes: Hanpo2_101240
   Note: Included by getModelFromHomology

51. phosphatidylinositol 4-kinase (1-16:0, 2-18:1), nucleus (r_2848), EC 2.7.1.67
   ATP + 1-phosphatidyl-1D-myo-inositol (1-16:0, 2-18:1) => ADP + H+ + 1-phosphatidyl-1D-myo-inositol 4-phosphate (1-16:0, 2-18:1)  (nucleus)
   Genes: Hanpo2_15090 or Hanpo2_17481
   Note: Included by getModelFromHomology

52. PI 4-P 5-kinase (1-16:0, 2-18:1), nucleus (r_2864), EC 2.7.1.68
   ATP + 1-phosphatidyl-1D-myo-inositol 4-phosphate (1-16:0, 2-18:1) => ADP + H+ + 1-phosphatidyl-1D-myo-inositol 4,5-bisphosphate (1-16:0, 2-18:1)  (nucleus)
   Genes: Hanpo2_45305
   Note: Included by getModelFromHomology

53. PI 4,5-P2 phospholipase C (1-16:0, 2-18:1), nucleus (r_3094), EC 3.1.4.11
   H2O + 1-phosphatidyl-1D-myo-inositol 4,5-bisphosphate (1-16:0, 2-18:1) => 1D-myo-inositol 1,4,5-trisphosphate + H+ + diglyceride (1-16:0, 2-18:1)  (nucleus)
   Genes: Hanpo2_101240
   Note: Included by getModelFromHomology

54. phosphatidylinositol 4-kinase (1-16:1, 2-18:1), nucleus (r_2849), EC 2.7.1.67
   ATP + 1-phosphatidyl-1D-myo-inositol (1-16:1, 2-18:1) => ADP + H+ + 1-phosphatidyl-1D-myo-inositol 4-phosphate (1-16:1, 2-18:1)  (nucleus)
   Genes: Hanpo2_15090 or Hanpo2_17481
   Note: Included by getModelFromHomology

55. PI 4-P 5-kinase (1-16:1, 2-18:1), nucleus (r_2865), EC 2.7.1.68
   ATP + 1-phosphatidyl-1D-myo-inositol 4-phosphate (1-16:1, 2-18:1) => ADP + H+ + 1-phosphatidyl-1D-myo-inositol 4,5-bisphosphate (1-16:1, 2-18:1)  (nucleus)
   Genes: Hanpo2_45305
   Note: Included by getModelFromHomology

56. PI 4,5-P2 phospholipase C (1-16:1, 2-18:1), nucleus (r_3095), EC 3.1.4.11
   H2O + 1-phosphatidyl-1D-myo-inositol 4,5-bisphosphate (1-16:1, 2-18:1) => 1D-myo-inositol 1,4,5-trisphosphate + H+ + diglyceride (1-16:1, 2-18:1)  (nucleus)
   Genes: Hanpo2_101240
   Note: Included by getModelFromHomology

57. phosphatidylinositol 4-kinase (1-18:0, 2-18:1), nucleus (r_2850), EC 2.7.1.67
   ATP + 1-phosphatidyl-1D-myo-inositol (1-18:0, 2-18:1) => ADP + H+ + 1-phosphatidyl-1D-myo-inositol 4-phosphate (1-18:0, 2-18:1)  (nucleus)
   Genes: Hanpo2_15090 or Hanpo2_17481
   Note: Included by getModelFromHomology

58. PI 4-P 5-kinase (1-18:0, 2-18:1), nucleus (r_2866), EC 2.7.1.68
   ATP + 1-phosphatidyl-1D-myo-inositol 4-phosphate (1-18:0, 2-18:1) => ADP + H+ + 1-phosphatidyl-1D-myo-inositol 4,5-bisphosphate (1-18:0, 2-18:1)  (nucleus)
   Genes: Hanpo2_45305
   Note: Included by getModelFromHomology

59. PI 4,5-P2 phospholipase C (1-18:0, 2-18:1), nucleus (r_3096), EC 3.1.4.11
   H2O + 1-phosphatidyl-1D-myo-inositol 4,5-bisphosphate (1-18:0, 2-18:1) => 1D-myo-inositol 1,4,5-trisphosphate + H+ + diglyceride (1-18:0, 2-18:1)  (nucleus)
   Genes: Hanpo2_101240
   Note: Included by getModelFromHomology

60. phosphatidylinositol 4-kinase (1-18:1, 2-18:1), nucleus (r_2851), EC 2.7.1.67
   ATP + 1-phosphatidyl-1D-myo-inositol (1-18:1, 2-18:1) => ADP + H+ + 1-phosphatidyl-1D-myo-inositol 4-phosphate (1-18:1, 2-18:1)  (nucleus)
   Genes: Hanpo2_15090 or Hanpo2_17481
   Note: Included by getModelFromHomology

61. PI 4-P 5-kinase (1-18:1, 2-18:1), nucleus (r_2867), EC 2.7.1.68
   ATP + 1-phosphatidyl-1D-myo-inositol 4-phosphate (1-18:1, 2-18:1) => ADP + H+ + 1-phosphatidyl-1D-myo-inositol 4,5-bisphosphate (1-18:1, 2-18:1)  (nucleus)
   Genes: Hanpo2_45305
   Note: Included by getModelFromHomology

62. PI 4,5-P2 phospholipase C (1-18:1, 2-18:1), nucleus (r_3097), EC 3.1.4.11
   H2O + 1-phosphatidyl-1D-myo-inositol 4,5-bisphosphate (1-18:1, 2-18:1) => 1D-myo-inositol 1,4,5-trisphosphate + H+ + diglyceride (1-18:1, 2-18:1)  (nucleus)
   Genes: Hanpo2_101240
   Note: Included by getModelFromHomology

63. PI 3-P 5-kinase (1-16:0, 2-16:1), vacuolar membrane (r_2876), EC 2.7.1.150
   ATP + 1-phosphatidyl-1D-myo-inositol 3-phosphate (1-16:0, 2-16:1) => H+ + ADP + 1-phosphatidyl-1D-myo-inositol 3,5-bisphosphate (1-16:0, 2-16:1)  (vacuolar membrane)
   Genes: Hanpo2_14446
   Note: Included by getModelFromHomology

64. PI 3-P 5-kinase (1-16:1, 2-16:1), vacuolar membrane (r_2877), EC 2.7.1.150
   ATP + 1-phosphatidyl-1D-myo-inositol 3-phosphate (1-16:1, 2-16:1) => H+ + ADP + 1-phosphatidyl-1D-myo-inositol 3,5-bisphosphate (1-16:1, 2-16:1)  (vacuolar membrane)
   Genes: Hanpo2_14446
   Note: Included by getModelFromHomology

65. PI 3-P 5-kinase (1-18:0, 2-16:1), vacuolar membrane (r_2878), EC 2.7.1.150
   ATP + 1-phosphatidyl-1D-myo-inositol 3-phosphate (1-18:0, 2-16:1) => H+ + ADP + 1-phosphatidyl-1D-myo-inositol 3,5-bisphosphate (1-18:0, 2-16:1)  (vacuolar membrane)
   Genes: Hanpo2_14446
   Note: Included by getModelFromHomology

66. PI 3-P 5-kinase (1-18:1, 2-16:1), vacuolar membrane (r_2879), EC 2.7.1.150
   ATP + 1-phosphatidyl-1D-myo-inositol 3-phosphate (1-18:1, 2-16:1) => H+ + ADP + 1-phosphatidyl-1D-myo-inositol 3,5-bisphosphate (1-18:1, 2-16:1)  (vacuolar membrane)
   Genes: Hanpo2_14446
   Note: Included by getModelFromHomology

67. PI 3-P 5-kinase (1-16:0, 2-18:1), vacuolar membrane (r_2880), EC 2.7.1.150
   ATP + 1-phosphatidyl-1D-myo-inositol 3-phosphate (1-16:0, 2-18:1) => H+ + ADP + 1-phosphatidyl-1D-myo-inositol 3,5-bisphosphate (1-16:0, 2-18:1)  (vacuolar membrane)
   Genes: Hanpo2_14446
   Note: Included by getModelFromHomology

68. PI 3-P 5-kinase (1-16:1, 2-18:1), vacuolar membrane (r_2881), EC 2.7.1.150
   ATP + 1-phosphatidyl-1D-myo-inositol 3-phosphate (1-16:1, 2-18:1) => H+ + ADP + 1-phosphatidyl-1D-myo-inositol 3,5-bisphosphate (1-16:1, 2-18:1)  (vacuolar membrane)
   Genes: Hanpo2_14446
   Note: Included by getModelFromHomology

69. PI 3-P 5-kinase (1-18:0, 2-18:1), vacuolar membrane (r_2882), EC 2.7.1.150
   ATP + 1-phosphatidyl-1D-myo-inositol 3-phosphate (1-18:0, 2-18:1) => H+ + ADP + 1-phosphatidyl-1D-myo-inositol 3,5-bisphosphate (1-18:0, 2-18:1)  (vacuolar membrane)
   Genes: Hanpo2_14446
   Note: Included by getModelFromHomology

70. PI 3-P 5-kinase (1-18:1, 2-18:1), vacuolar membrane (r_2883), EC 2.7.1.150
   ATP + 1-phosphatidyl-1D-myo-inositol 3-phosphate (1-18:1, 2-18:1) => H+ + ADP + 1-phosphatidyl-1D-myo-inositol 3,5-bisphosphate (1-18:1, 2-18:1)  (vacuolar membrane)
   Genes: Hanpo2_14446
   Note: Included by getModelFromHomology

71. PI 4,5-P2 phospholipase C (1-16:0, 2-16:1), cytoplasm (r_3082), EC 3.1.4.11
   H2O + 1-phosphatidyl-1D-myo-inositol 4,5-bisphosphate (1-16:0, 2-16:1) => H+ + diglyceride (1-16:0, 2-16:1) + 1D-myo-inositol 1,4,5-trisphosphate  (cytoplasm)
   Genes: Hanpo2_101240
   Note: Included by getModelFromHomology

72. PI 4,5-P2 phospholipase C (1-16:1, 2-16:1), cytoplasm (r_3083), EC 3.1.4.11
   H2O + 1-phosphatidyl-1D-myo-inositol 4,5-bisphosphate (1-16:1, 2-16:1) => H+ + 1D-myo-inositol 1,4,5-trisphosphate + diglyceride (1-16:1, 2-16:1)  (cytoplasm)
   Genes: Hanpo2_101240
   Note: Included by getModelFromHomology

73. PI 4,5-P2 phospholipase C (1-18:0, 2-16:1), cytoplasm (r_3084), EC 3.1.4.11
   H2O + 1-phosphatidyl-1D-myo-inositol 4,5-bisphosphate (1-18:0, 2-16:1) => H+ + 1D-myo-inositol 1,4,5-trisphosphate + diglyceride (1-18:0, 2-16:1)  (cytoplasm)
   Genes: Hanpo2_101240
   Note: Included by getModelFromHomology

74. PI 4,5-P2 phospholipase C (1-18:1, 2-16:1), cytoplasm (r_3085), EC 3.1.4.11
   H2O + 1-phosphatidyl-1D-myo-inositol 4,5-bisphosphate (1-18:1, 2-16:1) => H+ + 1D-myo-inositol 1,4,5-trisphosphate + diglyceride (1-18:1, 2-16:1)  (cytoplasm)
   Genes: Hanpo2_101240
   Note: Included by getModelFromHomology

75. PI 4,5-P2 phospholipase C (1-16:0, 2-18:1), cytoplasm (r_3086), EC 3.1.4.11
   H2O + 1-phosphatidyl-1D-myo-inositol 4,5-bisphosphate (1-16:0, 2-18:1) => H+ + 1D-myo-inositol 1,4,5-trisphosphate + diglyceride (1-16:0, 2-18:1)  (cytoplasm)
   Genes: Hanpo2_101240
   Note: Included by getModelFromHomology

76. PI 4,5-P2 phospholipase C (1-16:1, 2-18:1), cytoplasm (r_3087), EC 3.1.4.11
   H2O + 1-phosphatidyl-1D-myo-inositol 4,5-bisphosphate (1-16:1, 2-18:1) => H+ + 1D-myo-inositol 1,4,5-trisphosphate + diglyceride (1-16:1, 2-18:1)  (cytoplasm)
   Genes: Hanpo2_101240
   Note: Included by getModelFromHomology

77. PI 4,5-P2 phospholipase C (1-18:0, 2-18:1), cytoplasm (r_3088), EC 3.1.4.11
   H2O + 1-phosphatidyl-1D-myo-inositol 4,5-bisphosphate (1-18:0, 2-18:1) => H+ + 1D-myo-inositol 1,4,5-trisphosphate + diglyceride (1-18:0, 2-18:1)  (cytoplasm)
   Genes: Hanpo2_101240
   Note: Included by getModelFromHomology

78. PI 4,5-P2 phospholipase C (1-18:1, 2-18:1), cytoplasm (r_3089), EC 3.1.4.11
   H2O + 1-phosphatidyl-1D-myo-inositol 4,5-bisphosphate (1-18:1, 2-18:1) => H+ + 1D-myo-inositol 1,4,5-trisphosphate + diglyceride (1-18:1, 2-18:1)  (cytoplasm)
   Genes: Hanpo2_101240
   Note: Included by getModelFromHomology

79. PI 3-P phosphatase (1-16:0, 2-16:1), ER membrane (r_3128), EC 3.1.3.-
   H2O + 1-phosphatidyl-1D-myo-inositol 3-phosphate (1-16:0, 2-16:1) => phosphate + 1-phosphatidyl-1D-myo-inositol (1-16:0, 2-16:1)  (endoplasmic reticulum membrane)
   Genes: Hanpo2_82309
   Note: Included by getModelFromHomology

80. PI 3-P phosphatase (1-16:1, 2-16:1), ER membrane (r_3129), EC 3.1.3.-
   H2O + 1-phosphatidyl-1D-myo-inositol 3-phosphate (1-16:1, 2-16:1) => phosphate + 1-phosphatidyl-1D-myo-inositol (1-16:1, 2-16:1)  (endoplasmic reticulum membrane)
   Genes: Hanpo2_82309
   Note: Included by getModelFromHomology

81. PI 3-P phosphatase (1-18:0, 2-16:1), ER membrane (r_3130), EC 3.1.3.-
   H2O + 1-phosphatidyl-1D-myo-inositol 3-phosphate (1-18:0, 2-16:1) => phosphate + 1-phosphatidyl-1D-myo-inositol (1-18:0, 2-16:1)  (endoplasmic reticulum membrane)
   Genes: Hanpo2_82309
   Note: Included by getModelFromHomology

82. PI 3-P phosphatase (1-18:1, 2-16:1), ER membrane (r_3131), EC 3.1.3.-
   H2O + 1-phosphatidyl-1D-myo-inositol 3-phosphate (1-18:1, 2-16:1) => phosphate + 1-phosphatidyl-1D-myo-inositol (1-18:1, 2-16:1)  (endoplasmic reticulum membrane)
   Genes: Hanpo2_82309
   Note: Included by getModelFromHomology

83. PI 3-P phosphatase (1-16:0, 2-18:1), ER membrane (r_3132), EC 3.1.3.-
   H2O + 1-phosphatidyl-1D-myo-inositol 3-phosphate (1-16:0, 2-18:1) => phosphate + 1-phosphatidyl-1D-myo-inositol (1-16:0, 2-18:1)  (endoplasmic reticulum membrane)
   Genes: Hanpo2_82309
   Note: Included by getModelFromHomology

84. PI 3-P phosphatase (1-16:1, 2-18:1), ER membrane (r_3133), EC 3.1.3.-
   H2O + 1-phosphatidyl-1D-myo-inositol 3-phosphate (1-16:1, 2-18:1) => phosphate + 1-phosphatidyl-1D-myo-inositol (1-16:1, 2-18:1)  (endoplasmic reticulum membrane)
   Genes: Hanpo2_82309
   Note: Included by getModelFromHomology

85. PI 3-P phosphatase (1-18:0, 2-18:1), ER membrane (r_3134), EC 3.1.3.-
   H2O + 1-phosphatidyl-1D-myo-inositol 3-phosphate (1-18:0, 2-18:1) => phosphate + 1-phosphatidyl-1D-myo-inositol (1-18:0, 2-18:1)  (endoplasmic reticulum membrane)
   Genes: Hanpo2_82309
   Note: Included by getModelFromHomology

86. PI 3-P phosphatase (1-18:1, 2-18:1), ER membrane (r_3135), EC 3.1.3.-
   H2O + 1-phosphatidyl-1D-myo-inositol 3-phosphate (1-18:1, 2-18:1) => phosphate + 1-phosphatidyl-1D-myo-inositol (1-18:1, 2-18:1)  (endoplasmic reticulum membrane)
   Genes: Hanpo2_82309
   Note: Included by getModelFromHomology

87. PI 3-P phosphatase (1-16:0, 2-16:1), Golgi membrane (r_3136), EC 3.1.3.-
   H2O + 1-phosphatidyl-1D-myo-inositol 3-phosphate (1-16:0, 2-16:1) => phosphate + 1-phosphatidyl-1D-myo-inositol (1-16:0, 2-16:1)  (Golgi membrane)
   Genes: Hanpo2_82309
   Note: Included by getModelFromHomology

88. phosphatidylinositol 4-kinase (1-16:0, 2-16:1), Golgi membrane (r_2836), EC 2.7.1.67
   1-phosphatidyl-1D-myo-inositol (1-16:0, 2-16:1) + ATP => H+ + ADP + 1-phosphatidyl-1D-myo-inositol 4-phosphate (1-16:0, 2-16:1)  (Golgi membrane)
   Genes: (Hanpo2_101073 and Hanpo2_15090) or Hanpo2_15090 or Hanpo2_17481
   Note: Included by getModelFromHomology

89. PI 4-P phosphatase (1-16:0, 2-16:1), Golgi membrane (r_3168), EC 3.1.3.-
   H2O + 1-phosphatidyl-1D-myo-inositol 4-phosphate (1-16:0, 2-16:1) => phosphate + 1-phosphatidyl-1D-myo-inositol (1-16:0, 2-16:1)  (Golgi membrane)
   Genes: Hanpo2_82309
   Note: Included by getModelFromHomology

90. PI 3-P phosphatase (1-16:1, 2-16:1), Golgi membrane (r_3137), EC 3.1.3.-
   H2O + 1-phosphatidyl-1D-myo-inositol 3-phosphate (1-16:1, 2-16:1) => phosphate + 1-phosphatidyl-1D-myo-inositol (1-16:1, 2-16:1)  (Golgi membrane)
   Genes: Hanpo2_82309
   Note: Included by getModelFromHomology

91. phosphatidylinositol 4-kinase (1-16:1, 2-16:1), Golgi membrane (r_2837), EC 2.7.1.67
   ATP + 1-phosphatidyl-1D-myo-inositol (1-16:1, 2-16:1) => H+ + ADP + 1-phosphatidyl-1D-myo-inositol 4-phosphate (1-16:1, 2-16:1)  (Golgi membrane)
   Genes: (Hanpo2_101073 and Hanpo2_15090) or Hanpo2_15090 or Hanpo2_17481
   Note: Included by getModelFromHomology

92. PI 4-P phosphatase (1-16:1, 2-16:1), Golgi membrane (r_3169), EC 3.1.3.-
   H2O + 1-phosphatidyl-1D-myo-inositol 4-phosphate (1-16:1, 2-16:1) => phosphate + 1-phosphatidyl-1D-myo-inositol (1-16:1, 2-16:1)  (Golgi membrane)
   Genes: Hanpo2_82309
   Note: Included by getModelFromHomology

93. PI 3-P phosphatase (1-18:0, 2-16:1), Golgi membrane (r_3138), EC 3.1.3.-
   H2O + 1-phosphatidyl-1D-myo-inositol 3-phosphate (1-18:0, 2-16:1) => phosphate + 1-phosphatidyl-1D-myo-inositol (1-18:0, 2-16:1)  (Golgi membrane)
   Genes: Hanpo2_82309
   Note: Included by getModelFromHomology

94. phosphatidylinositol 4-kinase (1-18:0, 2-16:1), Golgi membrane (r_2838), EC 2.7.1.67
   ATP + 1-phosphatidyl-1D-myo-inositol (1-18:0, 2-16:1) => H+ + ADP + 1-phosphatidyl-1D-myo-inositol 4-phosphate (1-18:0, 2-16:1)  (Golgi membrane)
   Genes: (Hanpo2_101073 and Hanpo2_15090) or Hanpo2_15090 or Hanpo2_17481
   Note: Included by getModelFromHomology

95. PI 4-P phosphatase (1-18:0, 2-16:1), Golgi membrane (r_3170), EC 3.1.3.-
   H2O + 1-phosphatidyl-1D-myo-inositol 4-phosphate (1-18:0, 2-16:1) => phosphate + 1-phosphatidyl-1D-myo-inositol (1-18:0, 2-16:1)  (Golgi membrane)
   Genes: Hanpo2_82309
   Note: Included by getModelFromHomology

96. PI 3-P phosphatase (1-18:1, 2-16:1), Golgi membrane (r_3139), EC 3.1.3.-
   H2O + 1-phosphatidyl-1D-myo-inositol 3-phosphate (1-18:1, 2-16:1) => phosphate + 1-phosphatidyl-1D-myo-inositol (1-18:1, 2-16:1)  (Golgi membrane)
   Genes: Hanpo2_82309
   Note: Included by getModelFromHomology

97. phosphatidylinositol 4-kinase (1-18:1, 2-16:1), Golgi membrane (r_2839), EC 2.7.1.67
   ATP + 1-phosphatidyl-1D-myo-inositol (1-18:1, 2-16:1) => H+ + ADP + 1-phosphatidyl-1D-myo-inositol 4-phosphate (1-18:1, 2-16:1)  (Golgi membrane)
   Genes: (Hanpo2_101073 and Hanpo2_15090) or Hanpo2_15090 or Hanpo2_17481
   Note: Included by getModelFromHomology

98. PI 4-P phosphatase (1-18:1, 2-16:1), Golgi membrane (r_3171), EC 3.1.3.-
   H2O + 1-phosphatidyl-1D-myo-inositol 4-phosphate (1-18:1, 2-16:1) => phosphate + 1-phosphatidyl-1D-myo-inositol (1-18:1, 2-16:1)  (Golgi membrane)
   Genes: Hanpo2_82309
   Note: Included by getModelFromHomology

99. PI 3-P phosphatase (1-16:0, 2-18:1), Golgi membrane (r_3140), EC 3.1.3.-
   H2O + 1-phosphatidyl-1D-myo-inositol 3-phosphate (1-16:0, 2-18:1) => phosphate + 1-phosphatidyl-1D-myo-inositol (1-16:0, 2-18:1)  (Golgi membrane)
   Genes: Hanpo2_82309
   Note: Included by getModelFromHomology

100. phosphatidylinositol 4-kinase (1-16:0, 2-18:1), Golgi membrane (r_2840), EC 2.7.1.67
   ATP + 1-phosphatidyl-1D-myo-inositol (1-16:0, 2-18:1) => H+ + ADP + 1-phosphatidyl-1D-myo-inositol 4-phosphate (1-16:0, 2-18:1)  (Golgi membrane)
   Genes: (Hanpo2_101073 and Hanpo2_15090) or Hanpo2_15090 or Hanpo2_17481
   Note: Included by getModelFromHomology

101. PI 4-P phosphatase (1-16:0, 2-18:1), Golgi membrane (r_3172), EC 3.1.3.-
   H2O + 1-phosphatidyl-1D-myo-inositol 4-phosphate (1-16:0, 2-18:1) => phosphate + 1-phosphatidyl-1D-myo-inositol (1-16:0, 2-18:1)  (Golgi membrane)
   Genes: Hanpo2_82309
   Note: Included by getModelFromHomology

102. PI 3-P phosphatase (1-16:1, 2-18:1), Golgi membrane (r_3141), EC 3.1.3.-
   H2O + 1-phosphatidyl-1D-myo-inositol 3-phosphate (1-16:1, 2-18:1) => phosphate + 1-phosphatidyl-1D-myo-inositol (1-16:1, 2-18:1)  (Golgi membrane)
   Genes: Hanpo2_82309
   Note: Included by getModelFromHomology

103. phosphatidylinositol 4-kinase (1-16:1, 2-18:1), Golgi membrane (r_2841), EC 2.7.1.67
   ATP + 1-phosphatidyl-1D-myo-inositol (1-16:1, 2-18:1) => H+ + ADP + 1-phosphatidyl-1D-myo-inositol 4-phosphate (1-16:1, 2-18:1)  (Golgi membrane)
   Genes: (Hanpo2_101073 and Hanpo2_15090) or Hanpo2_15090 or Hanpo2_17481
   Note: Included by getModelFromHomology

104. PI 4-P phosphatase (1-16:1, 2-18:1), Golgi membrane (r_3173), EC 3.1.3.-
   H2O + 1-phosphatidyl-1D-myo-inositol 4-phosphate (1-16:1, 2-18:1) => phosphate + 1-phosphatidyl-1D-myo-inositol (1-16:1, 2-18:1)  (Golgi membrane)
   Genes: Hanpo2_82309
   Note: Included by getModelFromHomology